Pathway: Terpenoid backbone biosynthesis - Pseudomonadaceae bacterium T75
KEGG pathway pbau00900
Organism: Pseudomonadaceae bacterium T75 (Prokaryotes > Bacteria > other Gammaproteobacteria > unclassified Pseudomonadaceae)
Genes are placed on KEGG's reference pathway by orthology. The organism may not use every step.
Class: Metabolism > Metabolism of terpenoids and polyketides

Terpenoids, also known as isoprenoids, are a large class of natural products consisting of isoprene (C5) units. There are two biosynthetic pathways, the mevalonate pathway and the non-mevalonate pathway or the MEP/DOXP pathway, for the terpenoid building blocks: isopentenyl diphosphate (IPP) and dimethylallyl diphosphate (DMAPP). The action of prenyltransferases then generates higher-order building blocks: geranyl diphosphate (GPP), farsenyl diphosphate (FPP), and geranylgeranyl diphosphate (GGPP), which are the precursors of monoterpenoids (C10), sesquiterpenoids (C15), and diterpenoids (C20), respectively. Condensation of these building blocks gives rise to the precursors of sterols (C30) and carotenoids (C40). The MEP/DOXP pathway is absent in higher animals and fungi, but in green plants the MEP/DOXP and mevalonate pathways co-exist in separate cellular compartments. The MEP/DOXP pathway, operating in the plastids, is responsible for the formation of essential oil monoterpenes and linalyl acetate, some sesquiterpenes, diterpenes, and carotenoids and phytol. The mevalonate pathway, operating in the cytosol, gives rise to triterpenes, sterols, and most sesquiterpenes.

C5 isoprenoid biosynthesis, non-mevalonate pathway (module M00096, complete in this genome)
(1) D-Glyceraldehyde 3-phosphate + Pyruvate <=> 1-Deoxy-D-xylulose 5-phosphate. Pyruvate + D-Glyceraldehyde 3-phosphate <=> 1-Deoxy-D-xylulose 5-phosphate + CO2 (R05636, EC 2.2.1.7). Catalysed by 1-deoxy-D-xylulose-5-phosphate synthase: dxs (OS670_16510).
(2) 1-Deoxy-D-xylulose 5-phosphate => 2-C-Methyl-D-erythritol 4-phosphate. 2-C-Methyl-D-erythritol 4-phosphate + NADP+ <=> 1-Deoxy-D-xylulose 5-phosphate + NADPH + H+ (R05688, EC 1.1.1.267). Catalysed by 1-deoxy-D-xylulose-5-phosphate reductoisomerase: ispC (OS670_18570).
(3) 2-C-Methyl-D-erythritol 4-phosphate => 4-(Cytidine 5'-diphospho)-2-C-methyl-D-erythritol. 2-C-Methyl-D-erythritol 4-phosphate + CTP <=> 4-(Cytidine 5'-diphospho)-2-C-methyl-D-erythritol + Diphosphate (R05633, EC 2.7.7.60). Catalysed by 2-C-methyl-D-erythritol 4-phosphate cytidylyltransferase: ispD (OS670_18650).
(4) 4-(Cytidine 5'-diphospho)-2-C-methyl-D-erythritol => 2-Phospho-4-(cytidine 5'-diphospho)-2-C-methyl-D-erythritol. 4-(Cytidine 5'-diphospho)-2-C-methyl-D-erythritol + ATP <=> 2-Phospho-4-(cytidine 5'-diphospho)-2-C-methyl-D-erythritol + ADP (R05634, EC 2.7.1.148). Catalysed by 4-diphosphocytidyl-2-C-methyl-D-erythritol kinase: ispE (OS670_17815).
(5) 2-Phospho-4-(cytidine 5'-diphospho)-2-C-methyl-D-erythritol => 2-C-Methyl-D-erythritol 2,4-cyclodiphosphate. 2-Phospho-4-(cytidine 5'-diphospho)-2-C-methyl-D-erythritol <=> 2-C-Methyl-D-erythritol 2,4-cyclodiphosphate + CMP (R05637, EC 4.6.1.12). Catalysed by 2-C-methyl-D-erythritol 2,4-cyclodiphosphate synthase: ispF (OS670_18685).
(6) 2-C-Methyl-D-erythritol 2,4-cyclodiphosphate => 1-Hydroxy-2-methyl-2-butenyl 4-diphosphate. 2-C-Methyl-D-erythritol 2,4-cyclodiphosphate + 2 Reduced ferredoxin <=> 1-Hydroxy-2-methyl-2-butenyl 4-diphosphate + H2O + 2 Oxidized ferredoxin (R08689, EC 1.17.7.1). Catalysed by (E)-4-hydroxy-3-methylbut-2-enyl-diphosphate synthase: ispG (OS670_19585). Alternatively: 1-Hydroxy-2-methyl-2-butenyl 4-diphosphate + H2O + Oxidized flavodoxin <=> 2-C-Methyl-D-erythritol 2,4-cyclodiphosphate + Reduced flavodoxin (R10859, EC 1.17.7.3). Catalysed by (E)-4-hydroxy-3-methylbut-2-enyl-diphosphate synthase: ispG.
(7) 1-Hydroxy-2-methyl-2-butenyl 4-diphosphate => Isopentenyl diphosphate. 1-Hydroxy-2-methyl-2-butenyl 4-diphosphate + 2 Reduced ferredoxin + 2 H+ <=> Isopentenyl diphosphate + 2 Oxidized ferredoxin + H2O (R05884, EC 1.17.7.4). Catalysed by 4-hydroxy-3-methylbut-2-en-1-yl diphosphate reductase: ispH (OS670_15945).
(8) Isopentenyl diphosphate <=> Dimethylallyl diphosphate (R01123, EC 5.3.3.2). Catalysed by isopentenyl-diphosphate Delta-isomerase: fni (OS670_10570).

C10-C20 isoprenoid biosynthesis, bacteria (module M00364, complete in this genome)
(1) Dimethylallyl diphosphate + Isopentenyl diphosphate => Geranyl diphosphate. Dimethylallyl diphosphate + Isopentenyl diphosphate <=> Diphosphate + Geranyl diphosphate (R01658, EC 2.5.1.1). Catalysed by geranylgeranyl diphosphate synthase, type II: OS670_16515.
(2) Geranyl diphosphate + Isopentenyl diphosphate => trans,trans-Farnesyl diphosphate. Geranyl diphosphate + Isopentenyl diphosphate <=> Diphosphate + trans,trans-Farnesyl diphosphate (R02003, EC 2.5.1.10). Catalysed by geranylgeranyl diphosphate synthase, type II: OS670_16515.
(3) trans,trans-Farnesyl diphosphate + Isopentenyl diphosphate => Geranylgeranyl diphosphate. trans,trans-Farnesyl diphosphate + Isopentenyl diphosphate <=> Diphosphate + Geranylgeranyl diphosphate (R02061, EC 2.5.1.29). Catalysed by geranylgeranyl diphosphate synthase, type II: OS670_16515.

Further reactions
- Acetyl-CoA <=> Acetoacetyl-CoA. 2 Acetyl-CoA <=> CoA + Acetoacetyl-CoA (R00238, EC 2.3.1.9). Catalysed by acetyl-CoA C-acetyltransferase: OS670_03060, OS670_12880.
- trans-Anhydromevalonate 5-phosphate => Isopentenyl phosphate. trans-Anhydromevalonate 5-phosphate <=> Isopentenyl phosphate + CO2 (R12895, EC 4.1.1.126). Catalysed by flavin prenyltransferase: ubiX (OS670_16640).
- 1-Hydroxy-2-methyl-2-butenyl 4-diphosphate => Dimethylallyl diphosphate. Dimethylallyl diphosphate + 2 Oxidized ferredoxin + H2O <=> 1-Hydroxy-2-methyl-2-butenyl 4-diphosphate + 2 Reduced ferredoxin + 2 H+ (R08210, EC 1.17.7.4). Catalysed by 4-hydroxy-3-methylbut-2-en-1-yl diphosphate reductase: ispH.
- trans,trans-Farnesyl diphosphate => di-trans,poly-cis-Undecaprenyl diphosphate. trans,trans-Farnesyl diphosphate + 8 Isopentenyl diphosphate <=> di-trans,poly-cis-Undecaprenyl diphosphate + 8 Diphosphate (R06447, EC 2.5.1.31). Catalysed by undecaprenyl diphosphate synthase: uppS (OS670_18560).
- trans,trans-Farnesyl diphosphate => all-trans-Octaprenyl diphosphate. trans,trans-Farnesyl diphosphate + 5 Isopentenyl diphosphate <=> all-trans-Octaprenyl diphosphate + 5 Diphosphate (R09248, EC 2.5.1.90). Catalysed by octaprenyl-diphosphate synthase: OS670_15885.

Modules complete in this genome
- C10-C20 isoprenoid biosynthesis, bacteria (M00364)
- C5 isoprenoid biosynthesis, non-mevalonate pathway (M00096)
